Pathway: Folate biosynthesis - Treponema peruense
KEGG pathway tper00790
Organism: Treponema peruense (Prokaryotes > Bacteria > Spirochaetota > Treponema)
The steps and any description are KEGG's general ones. This genome's genes are matched to them by orthology.
Class: Metabolism > Metabolism of cofactors and vitamins

## Reactions
GTP => Formamidopyrimidine nucleoside triphosphate. GTP + H2O <=> Formamidopyrimidine nucleoside triphosphate (R00428, EC 3.5.4.16). Catalysed by GTP cyclohydrolase IB: IWA51_08925.
Formamidopyrimidine nucleoside triphosphate => 2,5-Diaminopyrimidine nucleoside triphosphate. Formamidopyrimidine nucleoside triphosphate + H2O <=> 2,5-Diaminopyrimidine nucleoside triphosphate + Formate (R05046, EC 3.5.4.16). Catalysed by GTP cyclohydrolase IB: IWA51_08925.
2,5-Diaminopyrimidine nucleoside triphosphate <=> 2,5-Diamino-6-(5'-triphosphoryl-3',4'-trihydroxy-2'-oxopentyl)-amino-4-oxopyrimidine (R05048, EC 3.5.4.16). Catalysed by GTP cyclohydrolase IB: IWA51_08925.
2,5-Diamino-6-(5'-triphosphoryl-3',4'-trihydroxy-2'-oxopentyl)-amino-4-oxopyrimidine => 7,8-Dihydroneopterin 3'-triphosphate. 7,8-Dihydroneopterin 3'-triphosphate + H2O <=> 2,5-Diamino-6-(5'-triphosphoryl-3',4'-trihydroxy-2'-oxopentyl)-amino-4-oxopyrimidine (R04639, EC 3.5.4.16). Catalysed by GTP cyclohydrolase IB: IWA51_08925.
6-(Hydroxymethyl)-7,8-dihydropterin => 6-Hydroxymethyl-7,8-dihydropterin diphosphate. ATP + 6-(Hydroxymethyl)-7,8-dihydropterin <=> AMP + 6-Hydroxymethyl-7,8-dihydropterin diphosphate (R03503, EC 2.7.6.3). Catalysed by 2-amino-4-hydroxy-6-hydroxymethyldihydropteridine diphosphokinase: folK (IWA51_07985).
6-(Hydroxymethyl)-7,8-dihydropterin => Dihydropteroate. 6-(Hydroxymethyl)-7,8-dihydropterin + 4-Aminobenzoate <=> Dihydropteroate + H2O (R03066, EC 2.5.1.15). Catalysed by dihydropteroate synthase: folP (IWA51_07515).
6-Hydroxymethyl-7,8-dihydropterin diphosphate => Dihydropteroate. 6-Hydroxymethyl-7,8-dihydropterin diphosphate + 4-Aminobenzoate <=> Diphosphate + Dihydropteroate (R03067, EC 2.5.1.15). Catalysed by dihydropteroate synthase: folP.
Dihydropteroate => Dihydrofolate. ATP + Dihydropteroate + L-Glutamate <=> ADP + Orthophosphate + Dihydrofolate (R02237, EC 6.3.2.12, 6.3.2.17). Catalysed by dihydrofolate synthase / folylpolyglutamate synthase: IWA51_06545.
GTP => 2,5-Diamino-6-(5-phospho-D-ribosylamino)pyrimidin-4(3H)-one. GTP + 4 H2O <=> Formate + 2,5-Diamino-6-(5-phospho-D-ribosylamino)pyrimidin-4(3H)-one + 2 Orthophosphate (R00425, EC 3.5.4.25). Catalysed by 3,4-dihydroxy 2-butanone 4-phosphate synthase / GTP cyclohydrolase II: IWA51_05150.
7,8-Dihydroneopterin 3'-triphosphate => 6-Carboxy-5,6,7,8-tetrahydropterin. 7,8-Dihydroneopterin 3'-triphosphate + H2O <=> 6-Carboxy-5,6,7,8-tetrahydropterin + Acetaldehyde + Triphosphate (R09959, EC 4.1.2.50). Catalysed by 6-pyruvoyltetrahydropterin/6-carboxytetrahydropterin synthase: queD (IWA51_02065).
7,8-Dihydroneopterin 3'-triphosphate => 6-Pyruvoyltetrahydropterin. 7,8-Dihydroneopterin 3'-triphosphate <=> 6-Pyruvoyltetrahydropterin + Triphosphate (R04286, EC 4.2.3.12). Catalysed by 6-pyruvoyltetrahydropterin/6-carboxytetrahydropterin synthase: queD.
Tetrahydrofolate <=> THF-L-glutamate. ATP + Tetrahydrofolate + L-Glutamate <=> ADP + Orthophosphate + THF-L-glutamate (R00942, EC 6.3.2.17). Catalysed by dihydrofolate synthase / folylpolyglutamate synthase: IWA51_06545.
THF-polyglutamate <=> THF-polyglutamate. ATP + THF-polyglutamate(n) + L-Glutamate <=> ADP + Orthophosphate + THF-polyglutamate(n+1) (R04241, EC 6.3.2.17). Catalysed by dihydrofolate synthase / folylpolyglutamate synthase: IWA51_06545.

## Compounds on the reference map, across all species
GTP; Tetrahydrofolate; 5-Phospho-alpha-D-ribose 1-diphosphate; 4-Hydroxybenzoate; Chorismate; Glycolaldehyde; Dihydrobiopterin; Tetrahydrobiopterin; Dihydrofolate; Folate; 4-Aminobenzoate; Sepiapterin; Dihydropteroate; 5,6,7,8-Tetrahydromethanopterin; 6-(Hydroxymethyl)-7,8-dihydropterin; 2,5-Diamino-6-(5-phospho-D-ribosylamino)pyrimidin-4(3H)-one; Pyrimidodiazepine; 7,8-Dihydrobiopterin; THF-polyglutamate; 6-Pyruvoyltetrahydropterin; 6-Lactoyl-5,6,7,8-tetrahydropterin; 6-Hydroxymethyl-7,8-dihydropterin diphosphate; 7,8-Dihydroneopterin; 7,8-Dihydroneopterin 3'-triphosphate; Formamidopyrimidine nucleoside triphosphate; 2,5-Diaminopyrimidine nucleoside triphosphate; Molybdopterin; Dihydroneopterin phosphate; Neopterin; 7,8-Dihydromethanopterin; 2,5-Diamino-6-(5'-triphosphoryl-3',4'-trihydroxy-2'-oxopentyl)-amino-4-oxopyrimidine; Biopterin; THF-L-glutamate; 4-Amino-4-deoxychorismate; 4a-Hydroxytetrahydrobiopterin; 7-Cyano-7-carbaguanine; 7-Aminomethyl-7-carbaguanine; Molybdoenzyme molybdenum cofactor; Precursor Z; Tetrahydrosarcinapterin; Adenylated molybdopterin; Guanylyl molybdenum cofactor; 6-Carboxy-5,6,7,8-tetrahydropterin; 7-Carboxy-7-carbaguanine; L-threo-Tetrahydrobiopterin; 4-(beta-D-Ribofuranosyl)aniline 5'-phosphate; N-[(7,8-Dihydropterin-6-yl)methyl]-4-(beta-D-ribofuranosyl)aniline 5'-phosphate; 7,8-Dihydroneopterin 2'-phosphate; 7,8-Dihydroneopterin 2',3'-cyclic phosphate; 5,6,7,8-Tetrahydromonapterin; 7,8-Dihydromonapterin; 7,8-Dihydroxanthopterin; 7,8-Dihydromonapterin 3'-triphosphate; 4-(beta-D-Ribofuranosyl)phenol 5'-phosphate; (8S)-3',8-Cyclo-7,8-dihydroguanosine 5'-triphosphate; Cytidylyl molybdenum cofactor; Thio-molybdenum cofactor; 6-(1'-Hydroxy-2'-oxopropyl)-tetrahydropterin

## Related pathways
Purine metabolism; Benzoate degradation; Phenylalanine, tyrosine and tryptophan biosynthesis; One carbon pool by folate; Methane metabolism
